Organism: Catenaria anguillulae PL171. Proteins placed by automatic annotation (unreviewed entries).

Other members. Genes: BCR44DRAFT_41206 (A0A1Y2HCT1)

Pathway: iron-sulfur cluster biosynthesis (cofactor biosynthesis) in Catenaria anguillulae PL171.
